A KEGG organism pathway
Organism: Parageobacillus caldoxylosilyticus (Prokaryotes > Bacteria > Bacilli > Parageobacillus)
Genes are placed on KEGG's reference pathway by orthology. The organism may not use every step.

## Reaction sequence 1
Step 1: L-Valine <=> 3-Methyl-2-oxobutanoic acid. L-Valine + 2-Oxoglutarate <=> 3-Methyl-2-oxobutanoic acid + L-Glutamate (R01214, EC 2.6.1.42). Catalysed by branched-chain amino acid aminotransferase: ilvE (BV455_02680).
Step 2: 3-Methyl-2-oxobutanoic acid => 2-Dehydropantoate. 5,10-Methylenetetrahydrofolate + 3-Methyl-2-oxobutanoic acid + H2O <=> Tetrahydrofolate + 2-Dehydropantoate (R01226, EC 2.1.2.11). Catalysed by 3-methyl-2-oxobutanoate hydroxymethyltransferase: panB (BV455_03235).
Step 3: 2-Dehydropantoate <=> (R)-Pantoate. (R)-Pantoate + NADP+ <=> 2-Dehydropantoate + NADPH + H+ (R02472, EC 1.1.1.169). Catalysed by 2-dehydropantoate 2-reductase: panE_1 (BV455_00756), panE_2 (BV455_01149).
Step 4: New starting compound: L-Aspartate => beta-Alanine. L-Aspartate <=> beta-Alanine + CO2 (R00489, EC 4.1.1.11). Catalysed by aspartate 1-decarboxylase: panD (BV455_03237).
Step 5: (R)-Pantoate + beta-Alanine => Pantothenate. ATP + (R)-Pantoate + beta-Alanine <=> AMP + Diphosphate + Pantothenate (R02473, EC 6.3.2.1). Catalysed by pantoate--beta-alanine ligase: panC (BV455_03236).

## Reaction sequence 2
Step 1: Pantothenate => D-4'-Phosphopantothenate. ATP + Pantothenate <=> ADP + D-4'-Phosphopantothenate (R03018, EC 2.7.1.33). Catalysed by type III pantothenate kinase: coaX (BV455_01707).
Step 2: D-4'-Phosphopantothenate => (R)-4'-Phosphopantothenoyl-L-cysteine. CTP + D-4'-Phosphopantothenate + L-Cysteine <=> CMP + Diphosphate + (R)-4'-Phosphopantothenoyl-L-cysteine (R04231, EC 6.3.2.5). Catalysed by phosphopantothenoylcysteine decarboxylase / phosphopantothenate---cysteine ligase: coaBC (BV455_00703).
Step 3: (R)-4'-Phosphopantothenoyl-L-cysteine => Pantetheine 4'-phosphate. (R)-4'-Phosphopantothenoyl-L-cysteine <=> Pantetheine 4'-phosphate + CO2 (R03269, EC 4.1.1.36). Catalysed by phosphopantothenoylcysteine decarboxylase / phosphopantothenate---cysteine ligase: coaBC.
Step 4: Pantetheine 4'-phosphate <=> Dephospho-CoA. ATP + Pantetheine 4'-phosphate <=> Diphosphate + Dephospho-CoA (R03035, EC 2.7.7.3). Catalysed by pantetheine-phosphate adenylyltransferase: coaD (BV455_00765).
Step 5: Dephospho-CoA => CoA. ATP + Dephospho-CoA <=> ADP + CoA (R00130, EC 2.7.1.24). Catalysed by dephospho-CoA kinase: coaE (BV455_02603).

## Reaction sequence 3
Step 1: Uracil <=> 5,6-Dihydrouracil. 5,6-Dihydrouracil + NAD+ <=> Uracil + NADH + H+ (R00977, EC 1.3.1.1). Catalysed by dihydropyrimidine dehydrogenase (NAD+) subunit PreT: gltD (BV455_00437), preT (BV455_03420); dihydropyrimidine dehydrogenase (NAD+) subunit PreA: preA_1 (BV455_00436), preA_2 (BV455_03419).
Step 2: 5,6-Dihydrouracil => 3-Ureidopropionate. 5,6-Dihydrouracil + H2O <=> 3-Ureidopropionate (R02269, EC 3.5.2.2). Catalysed by dihydropyrimidinase: BV455_00435.
Step 3: 3-Ureidopropionate => beta-Alanine. 3-Ureidopropionate + H2O <=> beta-Alanine + CO2 + Ammonia (R00905, EC 3.5.1.6). Catalysed by beta-ureidopropionase: BV455_00438; beta-ureidopropionase / N-carbamoyl-L-amino-acid hydrolase: amaB_1 (BV455_02024), hyuC (BV455_03588), amaB_2 (BV455_03872).
Step 4: New starting compound: Thymine => (R)-5,6-Dihydrothymine. (R)-5,6-Dihydrothymine + NAD+ <=> Thymine + NADH + H+ (R11026, EC 1.3.1.1). Catalysed by dihydropyrimidine dehydrogenase (NAD+) subunit PreT: gltD, preT; dihydropyrimidine dehydrogenase (NAD+) subunit PreA: preA_1, preA_2.
Step 5: (R)-5,6-Dihydrothymine => (R)-3-Ureidoisobutyrate. (R)-5,6-Dihydrothymine + H2O <=> (R)-3-Ureidoisobutyrate (R03055, EC 3.5.2.2). Catalysed by dihydropyrimidinase: BV455_00435.
Step 6: (R)-3-Ureidoisobutyrate => (R)-3-Amino-2-methylpropanoate. (R)-3-Ureidoisobutyrate + H2O <=> (R)-3-Amino-2-methylpropanoate + CO2 + Ammonia (R04666, EC 3.5.1.6). Catalysed by beta-ureidopropionase: BV455_00438; beta-ureidopropionase / N-carbamoyl-L-amino-acid hydrolase: amaB_1, hyuC, amaB_2.

## Further reactions
3-Aminopropanal => beta-Alanine. 3-Aminopropanal + NAD+ + H2O <=> beta-Alanine + NADH + H+ (R00904, EC 1.2.1.3). Catalysed by aldehyde dehydrogenase (NAD+): gbsA_1 (BV455_03359), betB (BV455_03369), aldY (BV455_03750).
CoA + Apo-[acyl-carrier protein] => Acyl-carrier protein + Adenosine 3',5'-bisphosphate. CoA + Apo-[acyl-carrier protein] <=> Adenosine 3',5'-bisphosphate + Acyl-carrier protein (R01625, EC 2.7.8.7). Catalysed by holo-[acyl-carrier protein] synthase: acpS (BV455_01519).
Pyruvate => (S)-2-Acetolactate. (S)-2-Acetolactate + CO2 <=> 2 Pyruvate (R00226, EC 2.2.1.6). Catalysed by acetolactate synthase I/II/III large subunit: ilvB_1 (BV455_01370), ilvB_2 (BV455_02682), ilvB_3 (BV455_03338); acetolactate synthase I/III small subunit: ilvH (BV455_02683).
(S)-2-Acetolactate => (R)-2,3-Dihydroxy-3-methylbutanoate. (R)-2,3-Dihydroxy-3-methylbutanoate + NADP+ <=> (S)-2-Acetolactate + NADPH + H+ (R04439, EC 1.1.1.86). Catalysed by ketol-acid reductoisomerase: ilvC (BV455_02684).
(R)-2,3-Dihydroxy-3-methylbutanoate => 3-Methyl-2-oxobutanoic acid. (R)-2,3-Dihydroxy-3-methylbutanoate <=> 3-Methyl-2-oxobutanoic acid + H2O (R04441, EC 4.2.1.9). Catalysed by dihydroxy-acid dehydratase: ilvD_1 (BV455_03357), ilvD_2 (BV455_03523).
Pantetheine => Pantetheine 4'-phosphate. ATP + Pantetheine <=> ADP + Pantetheine 4'-phosphate (R02971, EC 2.7.1.33). Catalysed by type III pantothenate kinase: coaX.
N-((R)-Pantothenoyl)-L-cysteine => (R)-4'-Phosphopantothenoyl-L-cysteine. ATP + N-((R)-Pantothenoyl)-L-cysteine <=> ADP + (R)-4'-Phosphopantothenoyl-L-cysteine (R04391, EC 2.7.1.33). Catalysed by type III pantothenate kinase: coaX.

This pathway is Pantothenate and CoA biosynthesis - Parageobacillus caldoxylosilyticus.
KEGG pathway pcal00770
Class: Metabolism > Metabolism of cofactors and vitamins

## Modules complete in this genome
Valine/isoleucine biosynthesis, pyruvate => valine / 2-oxobutanoate => isoleucine (M00019)
Pyrimidine degradation, uracil => beta-alanine, thymine => 3-aminoisobutanoate (M00046)
Pantothenate biosynthesis, valine/L-aspartate => pantothenate (M00119)
Coenzyme A biosynthesis, pantothenate => CoA (M00120)
